A KEGG organism pathway
Organism: Caballeronia sp. SBC2 (Prokaryotes > Bacteria > Betaproteobacteria > Caballeronia)
Derived from the reference map by orthology, which does not show that the pathway is active here.

[Reaction sequence 1]
1. Acetyl-CoA <=> Acetyl phosphate. Acetyl-CoA + Orthophosphate <=> CoA + Acetyl phosphate (R00230, EC 2.3.1.8). Catalysed by phosphate acetyltransferase: eutD (SBC2_17360); phosphate acetyltransferase: pta (SBC2_35130).
2. Acetyl phosphate <=> Acetate. ATP + Acetate <=> ADP + Acetyl phosphate (R00315, EC 2.7.2.1). Catalysed by acetate kinase: ackA_1 (SBC2_66330), ackA_2 (SBC2_80660).

[Further reactions]
L-Cysteate => Taurine. L-Cysteate <=> Taurine + CO2 (R01682, EC 4.1.1.15). Catalysed by glutamate decarboxylase: gadA (SBC2_36490).
Sulfoacetaldehyde => Acetyl phosphate + Sulfite. Sulfoacetaldehyde + Orthophosphate <=> Acetyl phosphate + Sulfite (R05651, EC 2.3.3.15). Catalysed by sulfoacetaldehyde acetyltransferase: xsc_1 (SBC2_17300), xsc_2 (SBC2_17350).
Sulfoacetate => Sulfoacetyl-CoA. Sulfoacetate + CoA + ATP <=> Sulfoacetyl-CoA + AMP + Diphosphate (R13030, EC 6.2.1.-). Catalysed by sulfoacetate-CoA ligase: sauT (SBC2_17250).
Sulfoacetyl-CoA => Sulfoacetaldehyde. Sulfoacetaldehyde + CoA + NADP+ <=> Sulfoacetyl-CoA + NADPH + H+ (R09557, EC 1.2.1.81). Catalysed by sulfoacetaldehyde dehydrogenase: sauS (SBC2_17240).
L-Glutamate => 2-Oxoglutarate. L-Glutamate + NAD+ + H2O <=> 2-Oxoglutarate + Ammonia + NADH + H+ (R00243, EC 1.4.1.2). Catalysed by glutamate dehydrogenase: gdh_2 (SBC2_63540).
Taurine => Sulfoacetaldehyde. Taurine + H2O + 2 Ferricytochrome c <=> Sulfoacetaldehyde + Ammonia + 2 Ferrocytochrome c + 2 H+ (R01685, EC 1.4.2.-). Catalysed by taurine dehydrogenase small subunit: SBC2_17180; taurine dehydrogenase large subunit: puuB_1 (SBC2_17080).
Taurine => 5-L-Glutamyl-taurine. (5-L-Glutamyl)-peptide + Taurine <=> Peptide + 5-L-Glutamyl-taurine (R01687, EC 2.3.2.2). Catalysed by gamma-glutamyltranspeptidase / glutathione hydrolase: ywrD_1 (SBC2_33600), ggt_3 (SBC2_37930), ggt_4 (SBC2_63230), ggt_5 (SBC2_64540).
L-Alanine <=> Pyruvate. L-Alanine + NAD+ + H2O <=> Pyruvate + Ammonia + NADH + H+ (R00396, EC 1.4.1.1). Catalysed by alanine dehydrogenase: ald_1 (SBC2_38210), ald_4 (SBC2_85410).
3-Sulfino-L-alanine => Hypotaurine. 3-Sulfino-L-alanine <=> Hypotaurine + CO2 (R02466, EC 4.1.1.15). Catalysed by glutamate decarboxylase: gadA.

The pathway described above: Taurine and hypotaurine metabolism - Caballeronia sp. SBC2
KEGG pathway caba00430
Class: Metabolism > Metabolism of other amino acids

[Modules complete in this genome]
Phosphate acetyltransferase-acetate kinase pathway, acetyl-CoA => acetate (M00579)
